L-proline biosynthesis in Kaistella treverensis

Class: Amino-acid biosynthesis. Proteins placed by automatic annotation (unreviewed entries).

Other members. Genes: SAMN05421638_1894 (A0A1I3MZG9)
